Organism: Setaria viridis
Source: MapMan bin assignment (PLAZA 5.0)

Genes assigned to this bin (1):
- LOC117848402 (probable starch synthase 4, chloroplastic/amyloplastic)

MapMan bin: Carbohydrate metabolism > starch metabolism > biosynthesis > starch synthase activities > starch synthase (SSIV)
Identifier: 3.2.2.4.4
Parent bin: Carbohydrate metabolism > starch metabolism > biosynthesis > starch synthase activities
